CTP biosynthesis via salvage pathway in Leptolinea tardivitalis

Class: Pyrimidine metabolism. Proteins placed by automatic annotation (unreviewed entries).

Sub-pathway: CTP from cytidine
Step 1 of 3: uridine/cytidine kinase (EC 2.7.1.48). Genes: udk (ADM99_07040, A0A0P6XLT8)
  uridine + ATP = UMP + ADP + H(+) [RHEA:16825]
  cytidine + ATP = CMP + ADP + H(+) [RHEA:24674]
